PHAs Metabolism in Komagataeibacter xylinus E25
Subsystem of EMBL GEMs Komagataeibacter xylinus E25, a genome-scale metabolic model of Komagataeibacter xylinus E25. It holds 10 reactions and 1 gene.
The model file names no subsystems; reactions are grouped by the subsystem or pathway that their identifiers have in BiGG, VMH, KEGG or MetaCyc, so a group may be only a fragment of its pathway.

reaction | equation | compartment | EC | gene rule | PMID
3HAACOAT100: 3 Hydroxyacyl ACPCoA Transacylase | (R)-3-Hydroxydecanoyl-[acyl-carrier protein] + CoA ⇌ Acyl carrier protein + (R)-Hydroxydecanoyl-CoA | cytosol | - | - | -
3HAACOAT120: 3 Hydroxyacyl ACPCoA Transacylase | (R)-3-Hydroxydodecanoyl-[acyl-carrier protein] + CoA ⇌ Acyl carrier protein + (R)-3-Hydroxydodecanoyl-CoA | cytosol | - | - | -
3HAACOAT140: 3 Hydroxyacyl ACPCoA Transacylase | (R)-3-Hydroxytetradecanoyl-[acyl-carrier protein] + CoA ⇌ Acyl carrier protein + (R)-3-hydroxytetradecanoyl-coa | cytosol | - | - | -
3HAACOAT60: 3 Hydroxyacyl ACPCoA Transacylase | (R)-3-Hydroxyhexanoyl-[acyl-carrier protein] + CoA ⇌ Acyl carrier protein + (R)-Hydroxyhexanoyl-CoA | cytosol | - | - | -
3HAACOAT80: 3 Hydroxyacyl ACPCoA Transacylase | (R)-3-Hydroxyoctanoyl-[acyl-carrier protein] + CoA ⇌ Acyl carrier protein + (R)-Hydroxyoctanoyl-CoA | cytosol | - | - | -
RHACOAR80: 3R  3 Hydroxyacyl CoANADP oxidoreductase | 3-Oxooctanoyl-CoA + H+ + NADPH ⇌ NADP+ + (R)-Hydroxyoctanoyl-CoA | cytosol | 1.1.1.36 | WP_025437917.1 | -
RHACOAR60: 3R  3 Hydroxyacyl CoANADP oxidoreductase | 3-Oxohexanoyl-CoA + H+ + NADPH ⇌ NADP+ + (R)-Hydroxyhexanoyl-CoA | cytosol | 1.1.1.36 | WP_025437917.1 | -
RHACOAR140: 3R  3 Hydroxyacyl CoANADP oxidoreductase | 3-Oxotetradecanoyl-CoA + H+ + NADPH ⇌ NADP+ + (R)-3-hydroxytetradecanoyl-coa | cytosol | 1.1.1.36 | WP_025437917.1 | -
RHACOAR120: R  Hydroxyacyl CoANADP oxidoreductase | 3-Oxododecanoyl-CoA + H+ + NADPH ⇌ NADP+ + (R)-3-Hydroxydodecanoyl-CoA | cytosol | - | WP_025437917.1 | -
RHACOAR100: 3R  3 Hydroxyacyl CoANADP oxidoreductase | 3-Oxodecanoyl-CoA + H+ + NADPH ⇌ NADP+ + (R)-Hydroxydecanoyl-CoA | cytosol | 1.1.1.36 | WP_025437917.1 | -